EMBL GEMs Mycobacterium kubicae CIP 106428, a genome-scale metabolic model of Mycobacterium kubicae CIP 106428: subsystems with one or two reactions
The model file names no subsystems; reactions are grouped by the subsystem or pathway that their identifiers have in BiGG, VMH, KEGG or MetaCyc, so a group may be only a fragment of its pathway.

Benzoate degradation
- CoA + 3-Oxoadipyl-CoA -> Acetyl-CoA + Succinyl-CoA in the cytosol. 3-oxoadipyl-CoA thiolase (EC 2.3.1.174), encoded by WP_068021832.1 or WP_085074829.1 or WP_085075414.1.

Urea cycle and metabolism of amino groups
- 4-Aminobutanal + H2O + NADP+ -> 4-Aminobutanoate + 2 H+ + NADPH in the cytosol. 4-Aminobutyraldehyde:NAD+ oxidoreductase (EC 1.2.1.3), encoded by WP_068022443.1.

Aminosugars metabolism
- N-Acetyl-D-glucosamine 6-phosphate <-> N-Acetyl-D-glucosamine 1-phosphate in the cytosol. Phosphoacetylglucosamine mutase (EC 5.4.2.3), encoded by WP_085073709.1.

Carbohydrate Metabolism
- (S)-2-Acetolactate + H+ -> CO2 + R Acetoin in the cytosol. Acetolactate decarboxylase (EC 4.1.1.5), encoded by WP_068026363.1.

Propanoate metabolism
- ATP + CoA + Propionate (n-C3:0) -> AMP + Propanoyl-CoA + Diphosphate in the cytosol. Acetyl-CoA synthase (propionate) (EC 6.2.1.17), encoded by WP_085072610.1 or WP_085074672.1.
- ATP + Bicarbonate + Propanoyl-CoA -> ADP + H+ + (S)-Methylmalonyl-CoA + Phosphate in the cytosol. Propionyl-CoA carboxylase (EC 6.4.1.3), encoded by WP_085074816.1 or (WP_068028673.1 and WP_068028951.1) or (WP_068028673.1 and WP_085073060.1) or (WP_068029369.1 and WP_068157654.1) or (WP_085073060.1 and WP_085074755.1) or (WP_085074570.1 and WP_085074754.1).

Butanoate metabolism
- NADP+ + R Acetoin -> H+ + NADPH + Diacetyl in the cytosol. Acetoin dehydrogenase, encoded by WP_085074217.1.
- CO2 + H2O <-> H+ + Bicarbonate in the cytosol. HCO3 equilibration reaction (EC 4.2.1.1), encoded by WP_068157448.1 or WP_085072786.1 or WP_085074871.1 (can also be spontaneous).

Purine synthesis
- Adenosine + GTP -> AMP + GDP + H+ in the cytosol. Adenosine kinase, encoded by WP_068026766.1.
- Adenosine + DGTP -> AMP + DGDP + H+ in the cytosol. Adenosine kinase, encoded by WP_068026766.1.

Transport of unknown mechanism
- Acetamide [extracellular space] <-> Acetamide [cytosol]. Acetamide transport, extracellular, no gene assigned.

Thiamine metabolism
- 5-amino-1-(5-phospho-D-ribosyl)imidazole + 2 H+ -> 4-Amino-5-hydroxymethyl-2-methylpyrimidine + Glycolaldehyde + Phosphate in the cytosol. 4 amino 5 hydroxymethyl 2 methylpyrimidine synthetase, encoded by WP_085075102.1.
- H2O + Thiamin -> 4-Amino-5-hydroxymethyl-2-methylpyrimidine + 4-Methyl-5-(2-hydroxyethyl)-thiazole + H+ in the cytosol. Thiaminase (EC 3.5.99.2), no gene assigned.

IMP Biosynthesis
- 5-amino-1-(5-phospho-D-ribosyl)imidazole + CO2 <-> 5-amino-1-(5-phospho-D-ribosyl)imidazole-4-carboxylate + H+ in the cytosol. Phosphoribosylaminoimidazole carboxylase (EC 4.1.1.21), encoded by (WP_085072785.1 and WP_085072798.1) or (WP_085072785.1 and WP_085072835.1).

Glycerolipid metabolism
- D-Glyceraldehyde + H+ + NADPH -> Glycerol + NADP+ in the cytosol. Alcohol dehydrogenase  glycerol  NADP (EC 1.1.1.72), encoded by WP_068027074.1 or WP_085074974.1.
- D-Glyceraldehyde + H2O + NAD+ -> (R)-Glycerate + 2 H+ + NADH in the cytosol. D-Glyceraldehyde dehydrogenase (EC 1.2.1.3), encoded by WP_068022443.1 or WP_085072506.1.

Ubiquinone Biosynthesis
- 2-Demethylmenaquinone 8 + S-Adenosyl-L-methionine + H+ -> S-Adenosyl-L-homocysteine + Menaquinol 8 in the cytosol. S-adenosylmethione:2-demthylmenaquinone methyltransferase (menaquinone 8), encoded by WP_068022182.1.

beta-Alanine metabolism
- Beta-Alanine + Pyruvate <-> L-Alanine + Malonate semialdehyde in the cytosol. B alanine pyruvate aminotransferase (EC 2.6.1.18), no gene assigned.

Glycine, serine and threonine metabolism
- Betaine aldehyde + H2O + NAD+ -> Glycine betaine + 2 H+ + NADH in the cytosol. Betaine-aldehyde dehydrogenase (EC 1.2.1.8), no gene assigned.
- Glycine + H+ + Lipoylprotein -> CO2 + S Aminomethyldihydrolipoylprotein in the cytosol. Glycine-cleavage complex (EC 1.4.4.2), encoded by WP_085074342.1.

Alternate Carbon and Nitrogen source, Amines and Polyamines Metabolism
- H2O + Choline sulfate -> Choline + H+ + Sulfate in the cytosol. CHOLINE-SULFATASE-RXN (EC 3.1.6.6), encoded by WP_085075249.1.

Secondary transporters
- H+ [extracellular space] + Chorismate [extracellular space] <-> Chorismate [cytosol] + H+ [cytosol]. Chorismate transport inout via proton symport, no gene assigned.
- 2-Dehydro-3-deoxy-D-gluconate [extracellular space] + H+ [extracellular space] <-> 2-Dehydro-3-deoxy-D-gluconate [cytosol] + H+ [cytosol]. 2-dehydro-3-deoxy-D-gluconate transport via proton symport, reversible, no gene assigned.

Folate biosynthesis
- Dihydroneopterin -> Glycolaldehyde + 2 Amino 4 hydroxy 6 hydroxymethyl 7 8 dihydropteridine in the cytosol. Dihydroneopterin aldolase, no gene assigned.

UTP/CTP de novo Synthesis
- (S)-Dihydroorotate + Menaquinone 6 <-> Orotate + Menaquinol 6 in the cytosol. DHORD3 (EC 1.3.3.1), encoded by WP_085075438.1.

Methane metabolism
- Formate + NAD+ -> CO2 + NADH in the cytosol. Formate dehydrogenase (EC 1.2.1.2), no gene assigned.

Wood Ljungadhl Pathway
- CO2 + H+ + Ferredoxin (reduced form 4:2) -> Formate + Ferredoxin (oxidized form 4:2) in the cytosol. Formate Dehydrogenase(Ferredoxin dependent), encoded by WP_085074165.1.

Photosynthesis
- H+ + NADP+ + 2 Reduced ferredoxin <-> NADPH + 2 Oxidized ferredoxin in the cytosol. Ferredoxin---NADP+ reductase (EC 1.18.1.2), no gene assigned.
- H+ + NADPH + 0.5 O2 -> H2O + NADP+ in the cytosol. Mehler reaction (EC 1.6.3.2), encoded by WP_068023267.1.

Respiratory chain
- NADP+ + Reduced ferredoxin <-> H+ + NADPH + Oxidized ferredoxin in the cytosol. FRDO (EC 1.18.1.2), encoded by WP_068033566.1 and WP_085073388.1.

One carbon pool by folate
- 5,6,7,8-Tetrahydrofolate + S Aminomethyldihydrolipoylprotein -> 5,10-Methylenetetrahydrofolate + Ammonium + Dihydrolipolprotein in the cytosol. Glycine cleavage complex (EC 2.1.2.10), encoded by WP_085074530.1.

Calvin cycle/Pentose phosphate pathway
- (R)-S-Lactoylglutathione <-> Reduced glutathione + Methylglyoxal in the cytosol. Glyoxalase I; Ni-dependent (EC 4.4.1.5), encoded by WP_068157170.1.

Glutathione metabolism
- 2 Reduced glutathione + Hydrogen peroxide -> Oxidized glutathione + 2 H2O in the cytosol. Glutathione peridoxase (EC 1.11.1.9), encoded by WP_085075187.1.

Tyrosine metabolism
- 2-Hydroxyhepta-2-4-dienedioate <-> 2-Oxohept-3-ene-1,7-dioate in the cytosol. 2-hydroxyhepta-2,4-diene-1,7-dioate isomerase, encoded by WP_068024195.1 or WP_085073413.1.

Terpenoid backbone biosynthesis
- Hydroxymethylglutaryl CoA -> Acetoacetate + Acetyl-CoA in the cytosol. Hydroxymethylglutaryl-CoA lyase (EC 4.1.3.4), encoded by WP_068026386.1.

Glycine, serine, alanine, and threonine metabolism
- L-Homoserine + NAD+ <-> L-Aspartate 4-semialdehyde + H+ + NADH in the cytosol. HSDx (EC 1.1.1.3), encoded by WP_068032887.1.
- L-Allo-threonine -> Acetaldehyde + Glycine in the cytosol. L-allo-Threonine Aldolase (EC 4.1.2.5), no gene assigned.

Starch and sucrose metabolism
- H2O + Maltose -> 2 D-Glucose in the cytosol. Alpha glucosidase (EC 3.2.1.20), encoded by WP_085074736.1.
- Maltose + Phosphate -> D-Glucose + Beta D Glucose 1 phosphate in the cytosol. Maltose phosphorylase (EC 2.4.1.8), encoded by WP_085073734.1.

Fructose and mannose metabolism
- GTP + H+ + D-Mannose 1-phosphate -> GDP-D-mannose + Diphosphate in the cytosol. Mannose 1 phosphate guanylyltransferase (EC 2.7.7.13), encoded by WP_085072792.1.

Inositol phosphate metabolism
- D-Glucose 6-phosphate -> 1D-myo-Inositol 1-phosphate in the cytosol. Myo Inositol 1 phosphate synthase (EC 5.5.1.4), encoded by WP_068158291.1.

1 2 Propanediol Catabolism
- CoA + NAD+ + Propanal <-> H+ + NADH + Propanoyl-CoA in the cytosol. Methylmalonate-semialdehyde dehydrogenase (propanol) (EC 1.2.1.87), encoded by WP_085073697.1.

Inositol Metabolism
- CoA + Malonate semialdehyde + NAD+ -> Acetyl-CoA + CO2 + NADH in the cytosol. Methylmalonate-semialdehyde dehydrogenase (malonic semialdehyde) (EC 1.2.1.27), encoded by WP_085073697.1.

Sugar Metabolism
- Maltoheptaose -> Maltooligosyltrehalose in the cytosol. MOTS, encoded by WP_085075694.1.
- H2O + Maltooligosyltrehalose -> Maltopentaose + Trehalose in the cytosol. MOTH, encoded by WP_085075695.1.

Energy Metabolism
- 3 H+ [cytosol] + NADH [cytosol] + Ubiquinone [cytosol] -> NAD+ [cytosol] + 2 H+ [extracellular space] + Ubiquinol [cytosol]. NADH dehydrogenase, encoded by WP_085075343.1.
- FADH2 + Ubiquinone -> FAD + Ubiquinol in the cytosol. Succinate dehydrogenase cytochrome b, encoded by WP_085073758.1.

NAD Metabolism
- ATP + Deamino-NAD+ + L-Glutamine + H2O -> AMP + L-Glutamate + H+ + NAD+ + Diphosphate in the cytosol. Nicotinate-mononucleotide adenylyltransferase (EC 6.3.5.1), encoded by WP_068033538.1.
- H2O + NMN -> Phosphate + N Ribosylnicotinamide C11H15N2O5 in the cytosol. Nicotinamide ribonucleotide phosphohydrolase (EC 3.1.3.5), no gene assigned.

Nicotinate and nicotinamide metabolism
- H+ + Nicotinate + 5-Phospho-alpha-D-ribose 1-diphosphate -> Nicotinate D-ribonucleotide + Diphosphate in the cytosol. NAPRTase (EC 2.4.2.11), encoded by WP_085074842.1.

Channel-type facilitator
- Nitrite [cytosol] -> Nitrite [extracellular space]. Nitrite transport, extracellular, encoded by WP_085075641.1.

Purine metabolism
- ATP + IDP -> ADP + ITP in the cytosol. Nucleoside diphosphate kinase  ATPIDP (EC 2.7.4.6), encoded by WP_068156309.1.

Other
- H+ + Ammonia <-> Ammonium in the cytosol. Ammomnium proton dissociation, spontaneous (no gene).

Biomass and maintenance functions
- ATP + H2O -> ADP + H+ + Phosphate in the cytosol. Nucleoside-triphosphatase (ATP) (EC 3.6.4.9), encoded by WP_068022803.1 or WP_085072832.1 or WP_085075076.1.
- ATP + H2O -> ADP + H+ + Phosphate in the cytosol. ATP maintenance requirement (EC 3.6.1.15, 3.6.1.3, 3.6.1.5), spontaneous (no gene).

Nitrite metabolism
- Nitrate + Reduced thioredoxin -> H2O + Nitrite + Oxidized thioredoxin in the cytosol. NTRARz, encoded by WP_085074272.1.

Gluconeogenesis
- H+ + Pyruvate + Lipoamide -> CO2 + S-Acetyldihydrolipoamide in the cytosol. Pyruvate dehydrogenase (lipoamide) (EC 1.2.4.1), encoded by WP_085075097.1.
- CoA + S-Acetyldihydrolipoamide <-> Acetyl-CoA + Dihydrolipoamide in the cytosol. Pyruvate dehydrogenase (dihydrolipoamide) reversible (EC 2.3.1.12), no gene assigned.

Phenylalanine metabolism
- H+ + L-Phenylalanine -> CO2 + Phenethylamine in the cytosol. L-Phenylalanine carboxy-lyase (EC 4.1.1.53), encoded by WP_085073003.1.
- H2O + O2 + Phenethylamine -> Hydrogen peroxide + Ammonium + Phenylacetaldehyde in the cytosol. Phenethylamine oxidase (EC 1.4.3.6), no gene assigned.

Respiration
- ATP + Diphosphate -> ADP + Inorganic triphosphate in the cytosol. Polyphosphate kinase, encoded by WP_068157426.1 or WP_068164537.1.
- ATP + Phosphate -> ADP + Diphosphate in the cytosol. Polyphosphate kinase, encoded by WP_068164537.1.

CoA Biosynthesis
- D-4'-Phosphopantothenate + ATP + L-Cysteine -> N-((R)-4-Phosphopantothenoyl)-L-cysteine + AMP + H+ + Diphosphate in the cytosol. 4'-Phosphopantothenate:L-cysteine ligase (EC 6.3.2.5), encoded by WP_085073023.1.

Vitamin B6 metabolism
- O2 + Pyridoxine -> Hydrogen peroxide + Pyridoxal in the cytosol. Pyridoxine oxidase (EC 1.4.3.5), encoded by WP_068030838.1.

Pyridoxine Metabolism
- 2 Hydrogen peroxide + Pyridoxamine -> 2 H2O + Ammonium + 0.5 O2 + Pyridoxal in the cytosol. Pyridoxal oxidase (EC 1.4.3.5), encoded by WP_068030838.1.

Amino acids and related molecules
- H2O + S-Ribosyl-L-homocysteine -> L-Homocysteine + D-Ribose in the cytosol. 5 deoxyribos 5 ylhomocysteinase (EC 4.4.1.21), no gene assigned.

Nucleotides
- ATP + H+ + Sulfate -> Adenosine 5'-phosphosulfate + Diphosphate in the cytosol. Sulfate adenylyltransferase (EC 2.7.7.4), encoded by WP_068028160.1 and WP_068028161.1.

Cofactor Metabolism
- Isochorismate + Succinic semialdehyde -> 2-Succinyl-6-hydroxy-2,4-cyclohexadiene-1-carboxylate + Pyruvate in the cytosol. SHCHCS, encoded by WP_085075002.1.
- Fe2+ + Sirohydrochlorin 2 -> 2 H+ + Siroheme in the cytosol. SHCHF2, encoded by WP_085074485.1.

Cofactor and Prosthetic Group Metabolism
- Hydrogen peroxide + Reduced thioredoxin -> 2 H2O + Oxidized thioredoxin in the cytosol. Hydrogen peroxide reductase (thioredoxin) (EC 1.11.1.16), encoded by WP_085075187.1 or (WP_068023958.1 and WP_085074762.1) or (WP_068031848.1 and WP_085074762.1).

Tryptophan metabolism
- 2-Oxoglutarate + L-Tryptophan <-> L-Glutamate + Indolepyruvate in the cytosol. Tryptophan transaminase (EC 2.6.1.27), encoded by WP_068028311.1.

Nucleotides and nucleic acids
- 2 H2O + O2 + Urate -> Allantoin + CO2 + Hydrogen peroxide in the cytosol. Uricase (EC 1.7.3.3), no gene assigned.

Aromatic Compounds Degradation, Toluene Pathway
- H+ + NADH + O2 + Toluene -> H2O + NAD+ + Benzyl alcohol in the cytosol. Toluene monooxygenase  pWW0 (EC 1.14.13, 1.14.13.), encoded by WP_085072700.1 and WP_085072803.1.